CDP-diacylglycerol biosynthesis in Roseovarius mucosus

Class: Phospholipid metabolism. Proteins placed by automatic annotation (unreviewed entries).

Sub-pathway: CDP-diacylglycerol from sn-glycerol 3-phosphate
Step 1 of 3: glycerol-3-phosphate 1-O-acyltransferase (EC 2.3.1.15). Genes: plsB1 (ROSMUCSMR3_01833, A0A1V0RNE5)
  sn-glycerol 3-phosphate + an acyl-CoA = a 1-acyl-sn-glycero-3-phosphate + CoA [RHEA:15325]
Step 3 of 3: phosphatidate cytidylyltransferase (EC 2.7.7.41). Genes: cdsA (ROSMUCSMR3_00968, A0A1V0RL01)
  a 1,2-diacyl-sn-glycero-3-phosphate + CTP + H(+) = a CDP-1,2-diacyl-sn-glycerol + diphosphate [RHEA:16229]
